7,8-dihydroneopterin triphosphate biosynthesis in Alternaria alternata

Class: Cofactor biosynthesis. Proteins placed by automatic annotation (unreviewed entries).

Other members. Genes: CC77DRAFT_748719 (A0A177DSU8)
